A KEGG organism pathway
Organism: Neorhizobium galegae bv. officinalis bv. officinalis HAMBI 1141 (Prokaryotes > Bacteria > Alphaproteobacteria > Neorhizobium)
The steps and any description are KEGG's general ones. This genome's genes are matched to them by orthology.

## Reaction sequence 1
Step 1: Pantothenate => D-4'-Phosphopantothenate. ATP + Pantothenate <=> ADP + D-4'-Phosphopantothenate (R03018, EC 2.7.1.33). Catalysed by type I pantothenate kinase: RG1141_CH40240.
Step 2: D-4'-Phosphopantothenate => (R)-4'-Phosphopantothenoyl-L-cysteine. CTP + D-4'-Phosphopantothenate + L-Cysteine <=> CMP + Diphosphate + (R)-4'-Phosphopantothenoyl-L-cysteine (R04231, EC 6.3.2.5). Catalysed by phosphopantothenoylcysteine decarboxylase / phosphopantothenate---cysteine ligase: RG1141_CH45150.
Step 3: (R)-4'-Phosphopantothenoyl-L-cysteine => Pantetheine 4'-phosphate. (R)-4'-Phosphopantothenoyl-L-cysteine <=> Pantetheine 4'-phosphate + CO2 (R03269, EC 4.1.1.36). Catalysed by phosphopantothenoylcysteine decarboxylase / phosphopantothenate---cysteine ligase: RG1141_CH45150.
Step 4: Pantetheine 4'-phosphate <=> Dephospho-CoA. ATP + Pantetheine 4'-phosphate <=> Diphosphate + Dephospho-CoA (R03035, EC 2.7.7.3). Catalysed by pantetheine-phosphate adenylyltransferase: RG1141_CH17740.
Step 5: Dephospho-CoA => CoA. ATP + Dephospho-CoA <=> ADP + CoA (R00130, EC 2.7.1.24). Catalysed by dephospho-CoA kinase: RG1141_CH39890.

## Reaction sequence 2
Step 1: Uracil <=> 5,6-Dihydrouracil. 5,6-Dihydrouracil + NAD+ <=> Uracil + NADH + H+ (R00977, EC 1.3.1.1). Catalysed by dihydropyrimidine dehydrogenase (NAD+) subunit PreT: RG1141_CH26960; dihydropyrimidine dehydrogenase (NAD+) subunit PreA: RG1141_CH26970.
Step 2: 5,6-Dihydrouracil => 3-Ureidopropionate. 5,6-Dihydrouracil + H2O <=> 3-Ureidopropionate (R02269, EC 3.5.2.2). Catalysed by dihydropyrimidinase: RG1141_CH27120.
Step 3: 3-Ureidopropionate => beta-Alanine. 3-Ureidopropionate + H2O <=> beta-Alanine + CO2 + Ammonia (R00905, EC 3.5.1.6). Catalysed by beta-ureidopropionase / N-carbamoyl-L-amino-acid hydrolase: RG1141_CH27090, RG1141_PA06370.
Step 4: New starting compound: Thymine => (R)-5,6-Dihydrothymine. (R)-5,6-Dihydrothymine + NAD+ <=> Thymine + NADH + H+ (R11026, EC 1.3.1.1). Catalysed by dihydropyrimidine dehydrogenase (NAD+) subunit PreT: RG1141_CH26960; dihydropyrimidine dehydrogenase (NAD+) subunit PreA: RG1141_CH26970.
Step 5: (R)-5,6-Dihydrothymine => (R)-3-Ureidoisobutyrate. (R)-5,6-Dihydrothymine + H2O <=> (R)-3-Ureidoisobutyrate (R03055, EC 3.5.2.2). Catalysed by dihydropyrimidinase: RG1141_CH27120.
Step 6: (R)-3-Ureidoisobutyrate => (R)-3-Amino-2-methylpropanoate. (R)-3-Ureidoisobutyrate + H2O <=> (R)-3-Amino-2-methylpropanoate + CO2 + Ammonia (R04666, EC 3.5.1.6). Catalysed by beta-ureidopropionase / N-carbamoyl-L-amino-acid hydrolase: RG1141_CH27090, RG1141_PA06370.

## Reaction sequence 3 (genes listed for only part of it)
Step 1: L-Valine <=> 3-Methyl-2-oxobutanoic acid. L-Valine + 2-Oxoglutarate <=> 3-Methyl-2-oxobutanoic acid + L-Glutamate (R01214, EC 2.6.1.42). Catalysed by branched-chain amino acid aminotransferase: RG1141_CH07450.
Step 2: 3-Methyl-2-oxobutanoic acid => 2-Dehydropantoate. 5,10-Methylenetetrahydrofolate + 3-Methyl-2-oxobutanoic acid + H2O <=> Tetrahydrofolate + 2-Dehydropantoate (R01226, EC 2.1.2.11). Catalysed by 3-methyl-2-oxobutanoate hydroxymethyltransferase: RG1141_PA09700, RG1141_PA12060.
Step 3: 2-Dehydropantoate <=> (R)-Pantoate. (R)-Pantoate + NADP+ <=> 2-Dehydropantoate + NADPH + H+ (R02472, EC 1.1.1.169). Catalysed by 2-dehydropantoate 2-reductase: RG1141_CH13140.
Step 4: New starting compound: L-Aspartate => beta-Alanine. Reaction R00489. No gene is listed for this step.
Step 5: (R)-Pantoate + beta-Alanine => Pantothenate. ATP + (R)-Pantoate + beta-Alanine <=> AMP + Diphosphate + Pantothenate (R02473, EC 6.3.2.1). Catalysed by pantoate--beta-alanine ligase: RG1141_PA09710.

## Further reactions
3-Aminopropanal => beta-Alanine. 3-Aminopropanal + NAD+ + H2O <=> beta-Alanine + NADH + H+ (R00904, EC 1.2.1.3). Catalysed by aldehyde dehydrogenase (NAD+): RG1141_PA09500, RG1141_CH27990.
Pantetheine 4'-phosphate <=> Dephospho-CoA. Dephospho-CoA + H2O <=> Pantetheine 4'-phosphate + AMP (R03036, EC 3.6.1.9). Catalysed by nucleoside triphosphate diphosphatase: RG1141_CH15780.
CoA + Apo-[acyl-carrier protein] => Acyl-carrier protein + Adenosine 3',5'-bisphosphate. CoA + Apo-[acyl-carrier protein] <=> Adenosine 3',5'-bisphosphate + Acyl-carrier protein (R01625, EC 2.7.8.7). Catalysed by holo-[acyl-carrier protein] synthase: RG1141_CH09470.
Pyruvate => (S)-2-Acetolactate. (S)-2-Acetolactate + CO2 <=> 2 Pyruvate (R00226, EC 2.2.1.6). Catalysed by acetolactate synthase I/II/III large subunit: RG1141_CH21280, RG1141_CH20290, ilvX (RG1141_CH34040), RG1141_PA07660, RG1141_PA08420, RG1141_PA00960, RG1141_CH44580, RG1141_PA01790, RG1141_PB01190; acetolactate synthase I/III small subunit: RG1141_CH20280.
(S)-2-Acetolactate => (R)-2,3-Dihydroxy-3-methylbutanoate. (R)-2,3-Dihydroxy-3-methylbutanoate + NADP+ <=> (S)-2-Acetolactate + NADPH + H+ (R04439, EC 1.1.1.86). Catalysed by ketol-acid reductoisomerase: RG1141_CH20080.
(R)-2,3-Dihydroxy-3-methylbutanoate => 3-Methyl-2-oxobutanoic acid. (R)-2,3-Dihydroxy-3-methylbutanoate <=> 3-Methyl-2-oxobutanoic acid + H2O (R04441, EC 4.2.1.9). Catalysed by dihydroxy-acid dehydratase: RG1141_CH13050.
Pantetheine => Pantetheine 4'-phosphate. ATP + Pantetheine <=> ADP + Pantetheine 4'-phosphate (R02971, EC 2.7.1.33). Catalysed by type I pantothenate kinase: RG1141_CH40240.
N-((R)-Pantothenoyl)-L-cysteine => (R)-4'-Phosphopantothenoyl-L-cysteine. ATP + N-((R)-Pantothenoyl)-L-cysteine <=> ADP + (R)-4'-Phosphopantothenoyl-L-cysteine (R04391, EC 2.7.1.33). Catalysed by type I pantothenate kinase: RG1141_CH40240.

This pathway is Pantothenate and CoA biosynthesis - Neorhizobium galegae bv. officinalis bv. officinalis HAMBI 1141.
KEGG pathway ngl00770
Class: Metabolism > Metabolism of cofactors and vitamins

## Modules complete in this genome
Valine/isoleucine biosynthesis, pyruvate => valine / 2-oxobutanoate => isoleucine (M00019)
Pyrimidine degradation, uracil => beta-alanine, thymine => 3-aminoisobutanoate (M00046)
Coenzyme A biosynthesis, pantothenate => CoA (M00120)
